# Cell cycle organisation

Organism: Aquilegia oxysepala
Source: MapMan bin assignment (PLAZA 5.0)

Cell cycle organisation > cell cycle control (81):
Aqoxy1G00421 Aqoxy1G00594 Aqoxy1G00877 Aqoxy1G00904 Aqoxy1G01037 Aqoxy1G01058 Aqoxy1G01153 Aqoxy1G01318 Aqoxy1G01402 Aqoxy1G02180 Aqoxy1G02348 Aqoxy1G03140 Aqoxy232s004 Aqoxy2G00199 Aqoxy2G00499 Aqoxy2G01151 Aqoxy2G01252 Aqoxy2G01254 Aqoxy2G01602 Aqoxy2G01629 Aqoxy2G01751 Aqoxy2G02105 Aqoxy2G03054 Aqoxy2G03337 Aqoxy2G03886
Aqoxy2G03940 Aqoxy3G00873 Aqoxy3G00886 Aqoxy3G00907 Aqoxy3G01198 Aqoxy3G01460 Aqoxy3G02669 Aqoxy3G02873 Aqoxy3G03076 Aqoxy3G03137 Aqoxy3G04061 Aqoxy4G00972 Aqoxy4G01381 Aqoxy4G02094 Aqoxy4G02099 Aqoxy4G02413 Aqoxy4G02680 Aqoxy4G02913 Aqoxy4G03320 Aqoxy5G00345 Aqoxy5G00501 Aqoxy5G00653 Aqoxy5G00670 Aqoxy5G00878 Aqoxy5G01031
Aqoxy5G01034 Aqoxy5G01128 Aqoxy5G01160 Aqoxy5G01264 Aqoxy5G01265 Aqoxy5G01328 Aqoxy5G01563 Aqoxy5G01616_Aqoxy5G01617 Aqoxy5G03020 Aqoxy5G03793 Aqoxy5G03869 Aqoxy6G00240 Aqoxy6G00785 Aqoxy6G01124 Aqoxy6G01262 Aqoxy6G01358 Aqoxy6G01462 Aqoxy6G01687 Aqoxy6G01688 Aqoxy6G01695 Aqoxy6G02305 Aqoxy6G02791 Aqoxy6G02892 Aqoxy7G01577 Aqoxy7G01584
Aqoxy7G01884 Aqoxy7G02613 Aqoxy7G02923 Aqoxy7G03781 Aqoxy7G03786 Aqoxy7G03825

Cell cycle organisation > DNA replication (92):
Aqoxy1G00113, Aqoxy1G00185, Aqoxy1G00476, Aqoxy1G00589, Aqoxy1G00614, Aqoxy1G00741, Aqoxy1G00791, Aqoxy1G00919, Aqoxy1G01108, Aqoxy1G01152, Aqoxy1G01186, Aqoxy1G01354, Aqoxy1G01469, Aqoxy1G01748, Aqoxy1G01990, Aqoxy1G02004, Aqoxy1G02896, Aqoxy2G00154, Aqoxy2G00581, Aqoxy2G01337, Aqoxy2G01750, Aqoxy2G01900, Aqoxy2G02239, Aqoxy2G02412, Aqoxy2G02701,
Aqoxy2G02772, Aqoxy2G02873, Aqoxy2G02978, Aqoxy2G03277, Aqoxy2G03628, Aqoxy2G03817, Aqoxy2G03864, Aqoxy2G04021, Aqoxy381s001, Aqoxy3G02013, Aqoxy3G02271, Aqoxy3G03361, Aqoxy3G03684, Aqoxy3G04102, Aqoxy3G04326, Aqoxy4G02363, Aqoxy4G02393, Aqoxy4G02564, Aqoxy4G02626, Aqoxy4G02744, Aqoxy4G02764, Aqoxy4G02766, Aqoxy4G03150, Aqoxy4G03188, Aqoxy5G01006,
Aqoxy5G01066, Aqoxy5G01067, Aqoxy5G02153, Aqoxy5G02298, Aqoxy5G02375, Aqoxy5G02409, Aqoxy5G02465, Aqoxy5G02842, Aqoxy5G02863, Aqoxy5G02979, Aqoxy5G03309, Aqoxy5G03525, Aqoxy5G03781, Aqoxy5G03877, Aqoxy5G03881, Aqoxy5G04196, Aqoxy5G04290, Aqoxy6G00116, Aqoxy6G00254, Aqoxy6G00715, Aqoxy6G01179, Aqoxy6G01245, Aqoxy6G01433, Aqoxy6G02121, Aqoxy6G02173,
Aqoxy6G02177, Aqoxy6G02433, Aqoxy7G00414, Aqoxy7G00643, Aqoxy7G00646, Aqoxy7G00979, Aqoxy7G01016, Aqoxy7G01083, Aqoxy7G01087, Aqoxy7G01339, Aqoxy7G02240, Aqoxy7G02851, Aqoxy7G03019, Aqoxy7G03057, Aqoxy7G03636, Aqoxy7G04110, Aqoxy7G04112

Cell cycle organisation > mitosis and meiosis (173):
Aqoxy1G00187 Aqoxy1G00293 Aqoxy1G00670 Aqoxy1G01014 Aqoxy1G01110 Aqoxy1G01488 Aqoxy1G01562 Aqoxy1G01634 Aqoxy1G01902 Aqoxy1G02346 Aqoxy1G02363 Aqoxy1G02801 Aqoxy1G03129 Aqoxy1G03453 Aqoxy1G03881 Aqoxy1G04244 Aqoxy24s001 Aqoxy293s003 Aqoxy2G00088 Aqoxy2G00107 Aqoxy2G00116 Aqoxy2G00125 Aqoxy2G00274 Aqoxy2G00344 Aqoxy2G00494
Aqoxy2G00559 Aqoxy2G00632 Aqoxy2G00669 Aqoxy2G00779 Aqoxy2G00798 Aqoxy2G00910 Aqoxy2G01410 Aqoxy2G02254 Aqoxy2G02351 Aqoxy2G02352 Aqoxy2G02431 Aqoxy2G02439 Aqoxy2G02952 Aqoxy2G03135 Aqoxy2G03153 Aqoxy2G03310 Aqoxy2G03469 Aqoxy2G03837 Aqoxy2G03854 Aqoxy2G03929 Aqoxy2G03932 Aqoxy2G04008 Aqoxy2G04052 Aqoxy2G04053 Aqoxy2G04074
Aqoxy2G04168 Aqoxy2G04177 Aqoxy3G00212 Aqoxy3G00330 Aqoxy3G00362 Aqoxy3G00474 Aqoxy3G00547_Aqoxy3G00548 Aqoxy3G00630 Aqoxy3G00692 Aqoxy3G00697 Aqoxy3G00783 Aqoxy3G01097 Aqoxy3G01543 Aqoxy3G01618 Aqoxy3G02012 Aqoxy3G02013 Aqoxy3G02037 Aqoxy3G02046 Aqoxy3G02102 Aqoxy3G02559 Aqoxy3G02567 Aqoxy3G02685 Aqoxy3G02854 Aqoxy3G02914 Aqoxy3G02929
Aqoxy3G03064 Aqoxy3G03065 Aqoxy3G03142 Aqoxy3G03456 Aqoxy3G03594 Aqoxy3G03684 Aqoxy3G04297 Aqoxy3G04298 Aqoxy430s001 Aqoxy4G00020 Aqoxy4G00028 Aqoxy4G00052 Aqoxy4G00164 Aqoxy4G00276 Aqoxy4G01073 Aqoxy4G01228 Aqoxy4G02292 Aqoxy4G02416 Aqoxy4G02502 Aqoxy4G02517 Aqoxy4G02764 Aqoxy4G02974 Aqoxy4G03086 Aqoxy4G03152 Aqoxy4G03245
Aqoxy5G00225 Aqoxy5G00226 Aqoxy5G00678 Aqoxy5G00742 Aqoxy5G00784 Aqoxy5G00799 Aqoxy5G00888 Aqoxy5G00921 Aqoxy5G01948 Aqoxy5G02041 Aqoxy5G02289 Aqoxy5G02432 Aqoxy5G02652 Aqoxy5G02771 Aqoxy5G03406 Aqoxy5G03473 Aqoxy5G03546 Aqoxy5G03651 Aqoxy5G03742 Aqoxy5G03808 Aqoxy5G04144 Aqoxy6G00035 Aqoxy6G00145 Aqoxy6G00193 Aqoxy6G00197
Aqoxy6G00208 Aqoxy6G00209 Aqoxy6G00629 Aqoxy6G00790 Aqoxy6G01133 Aqoxy6G01504 Aqoxy6G01621 Aqoxy6G02194 Aqoxy6G02361 Aqoxy6G02623 Aqoxy6G02647 Aqoxy6G02690 Aqoxy6G03042 Aqoxy7G00113 Aqoxy7G00135 Aqoxy7G00304 Aqoxy7G00371 Aqoxy7G00462 Aqoxy7G00501 Aqoxy7G00547 Aqoxy7G00663 Aqoxy7G00809 Aqoxy7G00819 Aqoxy7G01349 Aqoxy7G01360
Aqoxy7G01390 Aqoxy7G01454 Aqoxy7G01614 Aqoxy7G01680 Aqoxy7G01707 Aqoxy7G01849 Aqoxy7G01914 Aqoxy7G01951 Aqoxy7G01992 Aqoxy7G02142 Aqoxy7G02240 Aqoxy7G02781 Aqoxy7G02845 Aqoxy7G02846 Aqoxy7G03019 Aqoxy7G03085 Aqoxy7G03364 Aqoxy7G03366 Aqoxy7G03367 Aqoxy7G03446 Aqoxy7G03886 Aqoxy7G04110 Aqoxy7G04112

Cell cycle organisation > cytokinesis (79):
Aqoxy1G00426, Aqoxy1G00734, Aqoxy1G01333, Aqoxy1G01563, Aqoxy1G01601, Aqoxy1G01646_Aqoxy1G01645, Aqoxy1G01650, Aqoxy1G02582, Aqoxy1G02851, Aqoxy1G03802, Aqoxy1G03803, Aqoxy1G04124, Aqoxy249s003, Aqoxy249s004, Aqoxy2G00493, Aqoxy2G00635, Aqoxy2G00688, Aqoxy2G01881, Aqoxy2G02006, Aqoxy2G02089, Aqoxy2G02433, Aqoxy2G03003, Aqoxy2G03072, Aqoxy2G03763, Aqoxy392s003,
Aqoxy3G00026, Aqoxy3G00201, Aqoxy3G00210, Aqoxy3G00336, Aqoxy3G00615, Aqoxy3G02541, Aqoxy3G02596, Aqoxy3G03186, Aqoxy3G03342, Aqoxy3G03674, Aqoxy3G04266, Aqoxy3G04353, Aqoxy4G00029, Aqoxy4G00030, Aqoxy4G01317, Aqoxy4G02387, Aqoxy4G02756, Aqoxy4G03147, Aqoxy4G03159, Aqoxy4G03177, Aqoxy4G03247, Aqoxy562s001, Aqoxy5G00053, Aqoxy5G00062, Aqoxy5G00186,
Aqoxy5G00187, Aqoxy5G00505, Aqoxy5G00507, Aqoxy5G00578, Aqoxy5G00623, Aqoxy5G01145, Aqoxy5G01357, Aqoxy5G01420, Aqoxy5G02769, Aqoxy5G04018, Aqoxy5G04025, Aqoxy5G04059, Aqoxy5G04060, Aqoxy5G04061, Aqoxy6G00164, Aqoxy6G00894, Aqoxy6G01116, Aqoxy6G01678, Aqoxy6G01779, Aqoxy6G02883, Aqoxy7G00089, Aqoxy7G00566, Aqoxy7G00577, Aqoxy7G00611, Aqoxy7G01360,
Aqoxy7G01890, Aqoxy7G04017, Aqoxy7G04153, Aqoxy7G04165

Cell cycle organisation > organellar DNA replication (28):
Aqoxy5G03005, Aqoxy3G03771, Aqoxy5G02902, Aqoxy5G00136, Aqoxy7G01281, Aqoxy1G02291, Aqoxy3G04136, Aqoxy3G00373, Aqoxy1G01594, Aqoxy7G02951, Aqoxy1G00333, Aqoxy2G02858, Aqoxy5G02601, Aqoxy2G00418, Aqoxy5G03575, Aqoxy5G00353, Aqoxy6G00412, Aqoxy2G01345, Aqoxy6G00887, Aqoxy3G00124, Aqoxy7G02955, Aqoxy6G00040, Aqoxy1G01512, Aqoxy1G03292, Aqoxy6G00036,
Aqoxy2G00440, Aqoxy7G03959, Aqoxy3G03287

Cell cycle organisation > organelle division (37):
Aqoxy4G00089 Aqoxy6G00300 Aqoxy3G00272 Aqoxy6G00969 Aqoxy7G00445 Aqoxy7G00299 Aqoxy6G02357 Aqoxy4G00148 Aqoxy6G00203 Aqoxy3G03523 Aqoxy2G03326 Aqoxy4G00368 Aqoxy3G04303 Aqoxy5G03327 Aqoxy3G04055 Aqoxy3G04317 Aqoxy4G02560 Aqoxy4G02783 Aqoxy2G01060 Aqoxy5G04112 Aqoxy6G01560 Aqoxy1G00302 Aqoxy6G02360 Aqoxy6G00825 Aqoxy3G04184
Aqoxy7G00241 Aqoxy517s001 Aqoxy7G00240 Aqoxy2G00332 Aqoxy5G03887 Aqoxy7G03286 Aqoxy5G01690 Aqoxy3G01671 Aqoxy7G02205 Aqoxy5G01353 Aqoxy1G04093 Aqoxy2G00762

Cell cycle organisation > germline development (21):
Aqoxy7G00422, Aqoxy1G03180, Aqoxy5G02057, Aqoxy4G02324, Aqoxy2G02916, Aqoxy1G00468, Aqoxy3G02762, Aqoxy6G02827, Aqoxy2G04108, Aqoxy4G02557, Aqoxy2G03361, Aqoxy3G03401, Aqoxy3G02808, Aqoxy2G02018, Aqoxy6G01686, Aqoxy2G03306, Aqoxy2G03030, Aqoxy7G03836, Aqoxy3G00430, Aqoxy1G00591, Aqoxy2G00733

Identifier: 13
Child terms with annotated genes: Cell cycle organisation > cell cycle control (81); Cell cycle organisation > DNA replication (92); Cell cycle organisation > mitosis and meiosis (173); Cell cycle organisation > cytokinesis (79); Cell cycle organisation > organellar DNA replication (28); Cell cycle organisation > organelle division (37); Cell cycle organisation > germline development (21)
